Organism: Chenopodium quinoa
Source: MapMan bin assignment (MapMan store resource 546)

Genes assigned to this bin (1):
- aur62015391-ra

MapMan bin: Coenzyme metabolism > chlorophyll metabolism > chlorophyll biosynthesis > magnesium-chelatase complex > accessory component GUN4
Identifier: 7.13.1.1.4
Parent bin: Coenzyme metabolism > chlorophyll metabolism > chlorophyll biosynthesis > magnesium-chelatase complex
